# Monobactam biosynthesis - Methylovorus sp. MP688
KEGG pathway mep00261
Organism: Methylovorus sp. MP688 (Prokaryotes > Bacteria > Betaproteobacteria > Methylovorus)
Genes are placed on KEGG's reference pathway by orthology. The organism may not use every step.
Class: Metabolism > Biosynthesis of other secondary metabolites

[Reactions]
* L-Aspartate => 4-Phospho-L-aspartate. ATP + L-Aspartate <=> ADP + 4-Phospho-L-aspartate (R00480, EC 2.7.2.4). Catalysed by aspartate kinase: lysC (MPQ_2142).
* Sulfate => Adenylyl sulfate. ATP + Sulfate <=> Diphosphate + Adenylyl sulfate (R00529, EC 2.7.7.4). Catalysed by sulfate adenylyltransferase subunit 1: cysN (MPQ_1585); sulfate adenylyltransferase subunit 2: MPQ_1584.
* Pyruvate + L-Aspartate 4-semialdehyde => (2S,4S)-4-Hydroxy-2,3,4,5-tetrahydrodipicolinate. L-Aspartate 4-semialdehyde + Pyruvate <=> (2S,4S)-4-Hydroxy-2,3,4,5-tetrahydrodipicolinate + H2O (R10147, EC 4.3.3.7). Catalysed by 4-hydroxy-tetrahydrodipicolinate synthase: dapA (MPQ_1414), MPQ_1802.
* (2S,4S)-4-Hydroxy-2,3,4,5-tetrahydrodipicolinate => 2,3,4,5-Tetrahydrodipicolinate. 2,3,4,5-Tetrahydrodipicolinate + NAD+ + H2O <=> (2S,4S)-4-Hydroxy-2,3,4,5-tetrahydrodipicolinate + NADH + H+ (R04198, EC 1.17.1.8). Catalysed by 4-hydroxy-tetrahydrodipicolinate reductase: dapB (MPQ_1890).
* (2S,4S)-4-Hydroxy-2,3,4,5-tetrahydrodipicolinate => 2,3,4,5-Tetrahydrodipicolinate. 2,3,4,5-Tetrahydrodipicolinate + NADP+ + H2O <=> (2S,4S)-4-Hydroxy-2,3,4,5-tetrahydrodipicolinate + NADPH + H+ (R04199, EC 1.17.1.8). Catalysed by 4-hydroxy-tetrahydrodipicolinate reductase: dapB.

[Other genes on the map]
* asd (MPQ_1615): aspartate-semialdehyde dehydrogenase [K00133; EC 1.2.1.11]
